# Vitamin B6 metabolism - Zhouia spongiae
KEGG pathway zsp00750
Organism: Zhouia spongiae (Prokaryotes > Bacteria > Bacteroidota > Zhouia)
Genes are placed on KEGG's reference pathway by orthology. The organism may not use every step.
Class: Metabolism > Metabolism of cofactors and vitamins

Reactions
  2-Oxo-3-hydroxy-4-phosphobutanoate <=> O-Phospho-4-hydroxy-L-threonine. O-Phospho-4-hydroxy-L-threonine + 2-Oxoglutarate <=> 2-Oxo-3-hydroxy-4-phosphobutanoate + L-Glutamate (R05085, EC 2.6.1.52). Catalysed by phosphoserine aminotransferase: serC (MQE36_13610).
  3-Amino-2-oxopropyl phosphate => Pyridoxine phosphate. 3-Amino-2-oxopropyl phosphate + 1-Deoxy-D-xylulose 5-phosphate <=> Pyridoxine phosphate + Orthophosphate + 2 H2O (R05838, EC 2.6.99.2). Catalysed by pyridoxine 5-phosphate synthase: MQE36_02130.
  Pyridoxine phosphate => Pyridoxal phosphate. Pyridoxine phosphate + Oxygen <=> Hydrogen peroxide + Pyridoxal phosphate (R00278, EC 1.4.3.5). Catalysed by pyridoxamine 5'-phosphate oxidase: MQE36_00540, pdxH (MQE36_16490).
  O-Phospho-4-hydroxy-L-threonine => 4-Hydroxy-L-threonine. O-Phospho-4-hydroxy-L-threonine + H2O <=> 4-Hydroxy-L-threonine + Orthophosphate (R05086, EC 4.2.3.1). Catalysed by threonine synthase: thrC (MQE36_16390).
  Pyridoxine <=> Pyridoxal. Pyridoxine + Oxygen <=> Pyridoxal + Hydrogen peroxide (R01711, EC 1.4.3.5). Catalysed by pyridoxamine 5'-phosphate oxidase: MQE36_00540, pdxH.
  Pyridoxamine phosphate => Pyridoxal phosphate. Pyridoxamine phosphate + H2O + Oxygen <=> Pyridoxal phosphate + Ammonia + Hydrogen peroxide (R00277, EC 1.4.3.5). Catalysed by pyridoxamine 5'-phosphate oxidase: MQE36_00540, pdxH.
  Pyridoxamine <=> Pyridoxal. Pyridoxamine + H2O + Oxygen <=> Pyridoxal + Ammonia + Hydrogen peroxide (R01710, EC 1.4.3.5). Catalysed by pyridoxamine 5'-phosphate oxidase: MQE36_00540, pdxH.
